Fatty acid biosynthesis in Streptomyces cyaneogriseus subsp. noncyanogenus

Class: Lipid metabolism. Proteins placed by automatic annotation (unreviewed entries).

Member: beta-ketoacyl-[acyl-carrier-protein] synthase III (EC 2.3.1.180). Genes: fabH (TU94_00835, A0A0C5FRL5), fabH (TU94_10305, A0A0C5FZS9), fabH (TU94_27955, A0A0C5G7J5)
  malonyl-[ACP] + acetyl-CoA + H(+) = 3-oxobutanoyl-[ACP] + CO2 + CoA [RHEA:12080]
Member: 3-oxoacyl-[acyl-carrier-protein] reductase (EC 1.1.1.100). Genes: TU94_07665 (A0A0C5GB24)
  a (3R)-hydroxyacyl-[ACP] + NADP(+) = a 3-oxoacyl-[ACP] + NADPH + H(+) [RHEA:17397]
Member: beta-ketoacyl-[acyl-carrier-protein] synthase I (EC 2.3.1.41); beta-ketoacyl-[acyl-carrier-protein] synthase II (EC 2.3.1.179). Genes: TU94_10315 (A0A0C5FPH0)
  a fatty acyl-[ACP] + malonyl-[ACP] + H(+) = a 3-oxoacyl-[ACP] + holo-[ACP] + CO2 [RHEA:22836]
  (9Z)-hexadecenoyl-[ACP] + malonyl-[ACP] + H(+) = 3-oxo-(11Z)-octadecenoyl-[ACP] + holo-[ACP] + CO2 [RHEA:55040]
Other members. Genes: acpP (TU94_10310, A0A0C5GC90)
